AGORA2 Collinsella tanakaei YIT 12063: Tryptophan metabolism
Organism: Collinsella tanakaei YIT 12063
4 reactions and 2 genes.

1. 5-Hydroxy-L-Tryptophan Decarboxy-Lyase, EC 4.1.1.28
   5-hydroxy-L-tryptophan + proton -> Carbon dioxide + Serotonin  (cytosol)
   Genes: g.27481.CDS.911

2. 5-Hydroxykynurenamine Decarboxy-Lyase, EC 4.1.1.28
   5-hydroxykynurenine + proton -> 5-Hydroxykynurenamine + Carbon dioxide  (cytosol)
   Genes: g.27481.CDS.911

3. L-Tryptophan Decarboxy-Lyase, EC 4.1.1.28
   proton + L-tryptophan -> Carbon dioxide + Tryptamine  (cytosol)
   Genes: g.27481.CDS.911

4. tryptophan transaminase, EC 2.6.1.27
   2-Oxoglutarate + L-tryptophan <-> L-glutamate + Indolepyruvate  (cytosol)
   Genes: 742742.3.peg.970